Organism: Calamus simplicifolius
Source: MapMan bin assignment (PLAZA 5.0)

Genes assigned to this bin (1):
- CALSI_Maker00013326

MapMan bin: RNA biosynthesis > RNA polymerase II-dependent transcription > transcription co-activation > MEDIATOR complex > tail module > component MED23
Identifier: 15.3.4.4.3.7
Parent bin: RNA biosynthesis > RNA polymerase II-dependent transcription > transcription co-activation > MEDIATOR complex > tail module
